Organism: Acer yangbiense. Proteins placed by automatic annotation (unreviewed entries).

Member: stearoyl-[acyl-carrier-protein] 9-desaturase (EC 1.14.19.2). Genes: EZV62_022276 (A0A5C7H7Z6), EZV62_006630 (A0A5C7I850), EZV62_006629 (A0A5C7I851), EZV62_006632 (A0A5C7I893), EZV62_006624 (A0A5C7I9D6), EZV62_001278 (A0A5C7IUG6)
  octadecanoyl-[ACP] + 2 reduced [2Fe-2S]-[ferredoxin] + O2 + 2 H(+) = (9Z)-octadecenoyl-[ACP] + 2 oxidized [2Fe-2S]-[ferredoxin] + 2 H2O [RHEA:11776]
Member: long-chain-fatty-acid--CoA ligase (EC 6.2.1.3). Genes: EZV62_023182 (A0A5C7H0U6), EZV62_010258 (A0A5C7I2C3), EZV62_011461 (A0A5C7I5A3), EZV62_006789 (A0A5C7I8P8), EZV62_000582 (A0A5C7IRK3)
  a long-chain fatty acid + ATP + CoA = a long-chain fatty acyl-CoA + AMP + diphosphate [RHEA:15421]
Other members. Genes: EZV62_009085 (A0A5C7IEP8), EZV62_009115 (A0A5C7IES7), EZV62_009113 (A0A5C7IFL6), EZV62_009084 (A0A5C7IFN3), EZV62_009114 (A0A5C7IFR3)

Pathway: fatty acid metabolism (lipid metabolism) in Acer yangbiense.
